Gut microbiome atlas model msp_0678: Aminobenzoate degradation
Organism: unclassified Ruminococcaceae (metagenomic species pangenome msp_0678)
3 reactions.
The model file names no subsystems; reactions are grouped by the subsystem or pathway that their identifiers have in BiGG, VMH, KEGG or MetaCyc, so a group may be only a fragment of its pathway.

1. Benzoyl phosphate phosphohydrolase, EC 3.6.1.7
   H2O + Benzoyl phosphate -> Phosphate + 2 H+ + Benzoate  (cytosol)

2. NADPH:p-benzoquinone oxidoreductase, EC 1.6.5.6, 1.6.5.2
   NADPH + H+ + Chinone -> NADP + Quinol  (cytosol)

3. Acylamide aminohydrolase, EC 3.5.1.4
   H2O + Benzamide -> NH3 + Benzoate  (cytosol)